Tetrahydrofolate biosynthesis in Macellibacteroides fermentans

Class: Cofactor biosynthesis. Proteins placed by automatic annotation (unreviewed entries).

Sub-pathway: 2-amino-4-hydroxy-6-hydroxymethyl-7,8-dihydropteridine diphosphate from 7,8-dihydroneopterin triphosphate
Step 3 of 4: dihydroneopterin aldolase (EC 4.1.2.25). Genes: SAMN05660349_00117 (A0A1T4ZTS2), F5613_001560 (A0A8E1ZXP9)
  7,8-dihydroneopterin = 6-hydroxymethyl-7,8-dihydropterin + glycolaldehyde [RHEA:10540]

Sub-pathway: 5,6,7,8-tetrahydrofolate from 7,8-dihydrofolate
Step 1 of 1: dihydrofolate reductase (EC 1.5.1.3). Genes: SAMN05660349_02948 (A0A1T5EFH8), F5613_000494 (A0A8E1ZU13)
  (6S)-5,6,7,8-tetrahydrofolate + NADP(+) = 7,8-dihydrofolate + NADPH + H(+) [RHEA:15009]

Not placed at a step:
Other members. Genes: SAMN05660349_02723 (A0A1T5E0Z3), SAMN05660349_03157 (A0A1T5EV36), F5613_002215 (A0A8E1ZYG4), F5613_000373 (A0A8E1ZYN7)
